Pathway: Styrene degradation - Ketogulonicigenium vulgare Y25
KEGG pathway kvu00643
Organism: Ketogulonicigenium vulgare Y25 (Prokaryotes > Bacteria > Alphaproteobacteria > Ketogulonicigenium)
Projected from a reference pathway through KEGG orthologs, so not all of it need apply to this organism.
Class: Metabolism > Xenobiotics biodegradation and metabolism

## Reactions
* Acrylamide => Acrylic acid. Acrylic acid + Ammonia <=> Acrylamide + H2O (R05551, EC 3.5.1.4). Catalysed by amidase: EIO_0672.
* 3-Vinylcatechol => 2-Hydroxy-6-oxoocta-2,4,7-trienoate. 3-Vinylcatechol + Oxygen <=> 2-Hydroxy-6-oxoocta-2,4,7-trienoate (R05404, EC 1.13.11.2). Catalysed by catechol 2,3-dioxygenase: EIO_0883, EIO_2354.
* 2-Phenylacetamide => Phenylacetic acid. 2-Phenylacetamide + H2O <=> Phenylacetic acid + Ammonia (R02540, EC 3.5.1.4). Catalysed by amidase: EIO_0672.
